RNA processing > RNA modification > adenosine deamination
Aquilegia oxysepala, MapMan bin assignment (PLAZA 5.0)

Identifier: 16.5.1
Parent bin: RNA processing > RNA modification
Child terms with annotated genes: RNA processing > RNA modification > adenosine deamination > tRNA adenosine deaminase (TAD1) (1); RNA processing > RNA modification > adenosine deamination > TAD2-TAD3 tRNA adenosine deaminase complex (3)

RNA processing > RNA modification > adenosine deamination > tRNA adenosine deaminase (TAD1) (1):
Aqoxy7G00357

RNA processing > RNA modification > adenosine deamination > TAD2-TAD3 tRNA adenosine deaminase complex (3):
Aqoxy2G00660, Aqoxy1G00244, Aqoxy3G00356
